A KEGG organism pathway
Organism: Pyruvatibacter mobilis (Prokaryotes > Bacteria > Alphaproteobacteria > Pyruvatibacter)
Genes are placed on KEGG's reference pathway by orthology. The organism may not use every step.

## Reaction sequence 1 (genes listed for only part of it)
Step 1: Acetyl-CoA + Oxaloacetate <=> Citrate. Citrate + CoA <=> Acetyl-CoA + H2O + Oxaloacetate (R00351, EC 2.3.3.1). Catalysed by citrate synthase: gltA (HG718_07525).
Step 2: Citrate <=> cis-Aconitate. Citrate <=> cis-Aconitate + H2O (R01325, EC 4.2.1.3). Catalysed by aconitate hydratase: acnA (HG718_14580).
Step 3: cis-Aconitate <=> Isocitrate. Isocitrate <=> cis-Aconitate + H2O (R01900, EC 4.2.1.3). Catalysed by aconitate hydratase: acnA.
Step 4: Isocitrate => Glyoxylate. Isocitrate <=> Succinate + Glyoxylate (R00479, EC 4.1.3.1). Catalysed by isocitrate/methylisocitrate lyase: aceA (HG718_02495).
Step 5: Acetyl-CoA + Glyoxylate => (S)-Malate. (S)-Malate + CoA <=> Acetyl-CoA + H2O + Glyoxylate (R00472, EC 2.3.3.9). Catalysed by malate synthase: HG718_09420. Alternatively: L-Malyl-CoA <=> Acetyl-CoA + Glyoxylate (R00473, EC 4.1.3.24). Catalysed by malyl-CoA/(S)-citramalyl-CoA lyase: HG718_00970. Then: L-Malyl-CoA + H2O <=> (S)-Malate + CoA (R10612). No gene is listed for this reaction.
Step 6: (S)-Malate <=> Oxaloacetate. (S)-Malate + NAD+ <=> Oxaloacetate + NADH + H+ (R00342, EC 1.1.1.37). Catalysed by malate dehydrogenase: mdh (HG718_14875).

## Further reactions
- Acetyl-CoA => Acetoacetyl-CoA. 2 Acetyl-CoA <=> CoA + Acetoacetyl-CoA (R00238, EC 2.3.1.9). Catalysed by acetyl-CoA C-acetyltransferase: HG718_06965, HG718_07850, HG718_08485, HG718_11115, HG718_11260, HG718_15295.
- (2S)-Methylsuccinyl-CoA => 2-Methylfumaryl-CoA. (2S)-Methylsuccinyl-CoA + Electron-transferring flavoprotein <=> 2-Methylfumaryl-CoA + Reduced electron-transferring flavoprotein (R09293, EC 1.3.8.12). Catalysed by (2S)-methylsuccinyl-CoA dehydrogenase: HG718_00340.
- 2-Methylfumaryl-CoA => L-erythro-3-Methylmalyl-CoA. L-erythro-3-Methylmalyl-CoA <=> 2-Methylfumaryl-CoA + H2O (R05076, EC 4.2.1.148). Catalysed by 2-methylfumaryl-CoA hydratase: HG718_14780.
- L-erythro-3-Methylmalyl-CoA => Propanoyl-CoA + Glyoxylate. Propanoyl-CoA + Glyoxylate <=> L-erythro-3-Methylmalyl-CoA (R00934, EC 4.1.3.24). Catalysed by malyl-CoA/(S)-citramalyl-CoA lyase: HG718_00970.
- 2-Phosphoglycolate => Glycolate. 2-Phosphoglycolate + H2O <=> Glycolate + Orthophosphate (R01334, EC 3.1.3.18). Catalysed by phosphoglycolate phosphatase: HG718_05220, gph (HG718_08620).
- Glycine => L-Serine. 5,10-Methylenetetrahydrofolate + Glycine + H2O <=> Tetrahydrofolate + L-Serine (R00945, EC 2.1.2.1). Catalysed by glycine hydroxymethyltransferase: HG718_05865.
- Hydroxypyruvate => D-Glycerate. D-Glycerate + NAD+ <=> Hydroxypyruvate + NADH + H+ (R01388, EC 1.1.1.26). Catalysed by glyoxylate reductase: HG718_13025.
- D-Glycerate => 3-Phospho-D-glycerate. ATP + D-Glycerate <=> ADP + 3-Phospho-D-glycerate (R01514, EC 2.7.1.31). Catalysed by D-glycerate 3-kinase: HG718_15290.
- Glycine => Ammonia. Glycine + Tetrahydrofolate + NAD+ <=> 5,10-Methylenetetrahydrofolate + Ammonia + CO2 + NADH + H+ (R01221, EC 1.4.1.27). Catalysed by glycine cleavage system P protein (glycine dehydrogenase) subunit 1: HG718_10150; glycine cleavage system P protein (glycine dehydrogenase) subunit 2: HG718_10145; dihydrolipoyl dehydrogenase: lpdA (HG718_07325), HG718_14910; glycine cleavage system T protein (aminomethyltransferase): HG718_08845, gcvT (HG718_10160); glycine cleavage system H protein: gcvH (HG718_10155).
- Glycolate <=> Glyoxylate. Glycolate + NAD+ <=> Glyoxylate + NADH + H+ (R00717, EC 1.1.1.26). Catalysed by glyoxylate reductase: HG718_13025.
- L-Glutamate => L-Glutamine. ATP + L-Glutamate + Ammonia <=> ADP + Orthophosphate + L-Glutamine (R00253, EC 6.3.1.2). Catalysed by glutamine synthetase: glnA (HG718_07875).
- Acetate => Acetyl-CoA. ATP + Acetate + CoA <=> AMP + Diphosphate + Acetyl-CoA (R00235, EC 6.2.1.1). Catalysed by acetyl-CoA synthetase: acs (HG718_14055).
- N-Formylderivatives => Formate. 10-Formyltetrahydrofolate + H2O <=> Formate + Tetrahydrofolate (R00944, EC 3.5.1.10). Catalysed by formyltetrahydrofolate deformylase: purU (HG718_08470).

This pathway is Glyoxylate and dicarboxylate metabolism - Pyruvatibacter mobilis.
KEGG pathway pmob00630
Class: Metabolism > Carbohydrate metabolism

## Modules complete in this genome
- Glyoxylate cycle (M00012)
- Glycine cleavage system (M00621)
